Tetrahydrofolate interconversion in Bacteroides acidifaciens

Class: One-carbon metabolism. Proteins placed by automatic annotation (unreviewed entries).

Member: glycine hydroxymethyltransferase (EC 2.1.2.1). Genes: glyA (E5356_12930, A0A4S2AKF5)
  (6R)-5,10-methylene-5,6,7,8-tetrahydrofolate + glycine + H2O = (6S)-5,6,7,8-tetrahydrofolate + L-serine [RHEA:15481]
Member: methylenetetrahydrofolate reductase (NADH) (EC 1.5.1.54); methylenetetrahydrofolate reductase [NAD(P)H] (EC 1.5.1.20). Genes: metF (E5356_06520, A0A3L8A4Z0)
  (6S)-5-methyl-5,6,7,8-tetrahydrofolate + NAD(+) = (6R)-5,10-methylene-5,6,7,8-tetrahydrofolate + NADH + H(+) [RHEA:19821]
Member: formate--tetrahydrofolate ligase (EC 6.3.4.3). Genes: fhs (E5356_12935, A0A4S2AL25)
  (6S)-5,6,7,8-tetrahydrofolate + formate + ATP = (6R)-10-formyltetrahydrofolate + ADP + phosphate [RHEA:20221]
Member: methylenetetrahydrofolate dehydrogenase (NADP(+)) (EC 1.5.1.5); methenyltetrahydrofolate cyclohydrolase (EC 3.5.4.9). Genes: folD (E5356_16075, A0A3L7YZQ4)
  (6R)-5,10-methylene-5,6,7,8-tetrahydrofolate + NADP(+) = (6R)-5,10-methenyltetrahydrofolate + NADPH [RHEA:22812]
  (6R)-5,10-methenyltetrahydrofolate + H2O = (6R)-10-formyltetrahydrofolate + H(+) [RHEA:23700]
